Organism: Coffea canephora
Source: MapMan bin assignment (PLAZA 5.0)

Genes assigned to this bin (3):
- Cc06_g14120
- Cc10_g06750
- Cc08_g01750

MapMan bin: Cellular respiration > oxidative phosphorylation > cytochrome c oxidase complex > core components > component COX6b
Identifier: 2.4.5.1.7
Parent bin: Cellular respiration > oxidative phosphorylation > cytochrome c oxidase complex > core components
